Prevotella sp oral taxon 473 str F0040 (ModelSEED/AGORA2_models): Arginine and proline metabolism
Organism: Alloprevotella sp. oral taxon 473
6 reactions and 7 genes.
The model file names no subsystems; reactions are grouped by the subsystem or pathway that their identifiers have in BiGG, VMH, KEGG or MetaCyc, so a group may be only a fragment of its pathway.

1. arginine decarboxylase (ARGDC), EC 4.1.1.19
   L-arginine + H+ → agmatinium(2+) + CO2  (cytoplasm)
   Genes: HMPREF9999_RS03890

2. Agmantine deiminase (AGMD), EC 3.5.3.12
   agmatinium(2+) + H2O → N-Carbamoylputrescine + Ammonium  (cytoplasm)
   Genes: HMPREF9999_RS00515

3. Carbamoyl-Phosphate Synthase (Glutamine-Hydrolysing) (CBPS), EC 6.3.5.5
   2 ATP + L-glutamine + H2O + Bicarbonate → 2 ADP + Carbamoyl phosphate + L-glutamate + 2 H+ + phosphate  (cytoplasm)
   Genes: HMPREF9999_RS06980 and HMPREF9999_RS06975

4. L-Erythro-4-Hydroxyglutamate:2-Oxoglutarate Aminotransferase (EHGLAT), EC 2.6.1.1
   2-Oxoglutarate + erythro-4-hydroxy-L-glutamate(1-) → 4-hydroxy-2-oxoglutarate(2-) + L-glutamate  (cytoplasm)
   Genes: HMPREF9999_RS01485 or HMPREF9999_RS05930

5. L-Glutamate 5-Semialdehyde Dehydratase (Spontaneous) (G5SADs)
   L-Glutamate 5-semialdehyde → 1-Pyrroline-5-carboxylate + H2O + H+  (cytoplasm)

6. methylthioadenosine nucleosidase (MTAN), EC 3.2.2.16
   5-Methylthioadenosine + H2O → 5-Methylthio-D-ribose + Adenine  (cytoplasm)
   Genes: HMPREF9999_RS02875 and HMPREF9999_RS02875

Genes: HMPREF9999_RS00515, HMPREF9999_RS03890, HMPREF9999_RS06980, HMPREF9999_RS06975, HMPREF9999_RS01485, HMPREF9999_RS05930, HMPREF9999_RS02875